One subsystem of EMBL GEMs Geofilum rubicundum JCM 15548, a genome-scale metabolic model of Geofilum rubicundum JCM 15548: 36 reactions and 12 genes.
The model file names no subsystems; reactions are grouped by the subsystem or pathway that their identifiers have in BiGG, VMH, KEGG or MetaCyc, so a group may be only a fragment of its pathway.

1. Acetyl-CoA carboxylase, EC 6.4.1.2
   Acetyl-CoA + ATP + Bicarbonate → ADP + H+ + Malonyl-CoA + Phosphate  (cytosol)
   Genes: WP_062122079.1 and WP_062126284.1

2. Malonyl-CoA-ACP transacylase, EC 2.3.1.86
   Acyl carrier protein + Malonyl-CoA ⇌ CoA + Malonyl-[acyl-carrier protein]  (cytosol)
   Genes: WP_062124746.1 or (WP_062121953.1 and WP_062124746.1)

3. Beta-ketoacyl-ACP synthase, EC 2.3.1.86
   Acetyl-ACP + H+ + Malonyl-[acyl-carrier protein] → Acyl carrier protein + Acetoacetyl-ACP + CO2  (cytosol)
   Genes: WP_062121952.1 or WP_062127904.1 or (WP_062121952.1 and WP_062127904.1)

4. Acetyl-CoA ACP transacylase, EC 2.3.1.86
   Acyl carrier protein + Acetyl-CoA ⇌ Acetyl-ACP + CoA  (cytosol)
   Genes: WP_062121952.1 or WP_062122202.1 or WP_062127904.1 or (WP_062121953.1 and WP_062122202.1)

5. Beta-ketoacyl-ACP synthase (2), EC 2.3.1.180
   Acetyl-CoA + H+ + Malonyl-[acyl-carrier protein] → Acetoacetyl-ACP + CO2 + CoA  (cytosol)
   Genes: WP_062121952.1 or WP_062122202.1 or WP_062127904.1 or (WP_062121952.1 and WP_062127904.1)

6. 3-hydroxy-myristoyl-ACP synthesis
   Dodecanoyl-ACP (n-C12:0ACP) + 2 H+ + Malonyl-[acyl-carrier protein] + NADPH → (R)-3-Hydroxytetradecanoyl-[acyl-carrier protein] + Acyl carrier protein + CO2 + NADP+  (cytosol)
   Genes: (WP_062121952.1 and WP_062125208.1 and WP_062127904.1) or (WP_062121952.1 and WP_062127193.1 and WP_062127904.1)

7. Malonyl-ACP decarboxylase, EC 4.1.1.87
   H+ + Malonyl-[acyl-carrier protein] → Acetyl-ACP + CO2  (cytosol)
   Genes: WP_062121952.1 or WP_062127904.1

8. Acyl-CoA dehydrogenase (butanoyl-CoA), EC 1.3.99.3
   Butanoyl-CoA + FAD ⇌ Crotonoyl-CoA + FADH2  (cytosol)
   Genes: WP_062127809.1

9. Acyl-CoA dehydrogenase (hexanoyl-CoA), EC 1.3.99.3
   FAD + Hexanoyl-CoA (n-C6:0CoA) ⇌ FADH2 + Trans-Hex-2-enoyl-CoA  (cytosol)
   Genes: WP_062127809.1

10. Acyl-CoA dehydrogenase (octanoyl-CoA), EC 1.3.99.3
   FAD + Octanoyl-CoA (n-C8:0CoA) ⇌ FADH2 + Trans-Oct-2-enoyl-CoA  (cytosol)
   Genes: WP_062127809.1

11. 3-hydroxyacyl-CoA dehydratase (3-hydroxyoctanoyl-CoA), EC 4.2.1.74
   (S)-3-Hydroxyoctanoyl-CoA ⇌ H2O + Trans-Oct-2-enoyl-CoA  (cytosol)

12. Acyl-CoA dehydrogenase (decanoyl-CoA), EC 1.3.99.3
   Decanoyl-CoA (n-C10:0CoA) + FAD ⇌ Trans-Dec-2-enoyl-CoA + FADH2  (cytosol)
   Genes: WP_062127809.1

13. Acyl-CoA dehydrogenase (dodecanoyl-CoA), EC 1.3.99.3
   Dodecanoyl-CoA (n-C12:0CoA) + FAD → Trans-Dodec-2-enoyl-CoA + FADH2  (cytosol)
   Genes: WP_062127809.1

14. 3-hydroxyacyl-CoA dehydratase (3-hydroxydodecanoyl-CoA), EC 4.2.1.74
   (S)-3-Hydroxydodecanoyl-CoA ⇌ Trans-Dodec-2-enoyl-CoA + H2O  (cytosol)

15. Acyl-CoA dehydrogenase (tetradecanoyl-CoA), EC 1.3.99.3
   FAD + Tetradecanoyl-CoA (n-C14:0CoA) ⇌ FADH2 + Trans-Tetradec-2-enoyl-CoA  (cytosol)
   Genes: WP_062127809.1

16. 3-cis-2-trans-enoyl-CoA isomerase, EC 5.3.3.8
   Tetradecenoyl-CoA (n-C14:1CoA) ⇌ Trans-Tetradec-2-enoyl-CoA  (cytosol)
   Genes: WP_062122265.1

17. Acyl-CoA dehydrogenase (hexadecanoyl-CoA), EC 1.3.99.3
   FAD + Palmitoyl-CoA (n-C16:0CoA) ⇌ FADH2 + Trans-Hexadec-2-enoyl-CoA  (cytosol)
   Genes: WP_062127809.1

18. 3-cis-2-trans-enoyl-CoA isomerase, EC 5.3.3.8
   Hexadecenoyl-CoA (n-C16:1CoA) ⇌ Trans-Hexadec-2-enoyl-CoA  (cytosol)
   Genes: WP_062122265.1

19. Acyl-CoA dehydrogenase (octadecanoyl-CoA)
   FAD + Stearoyl-CoA (n-C18:0CoA) ⇌ FADH2 + Trans-Octadec-2-enoyl-CoA  (cytosol)
   Genes: WP_062127809.1

20. 3-cis-2-trans-enoyl-CoA isomerase, EC 5.3.3.8
   Octadecenoyl-CoA (n-C18:1CoA) ⇌ Trans-Octadec-2-enoyl-CoA  (cytosol)
   Genes: WP_062122265.1

21. 3-hydroxyacyl-CoA dehydrogenase (acetoacetyl-CoA), EC 1.1.1.35
   Acetoacetyl-CoA + H+ + NADH ⇌ (S)-3-Hydroxybutanoyl-CoA + NAD+  (cytosol)
   Genes: WP_062125226.1

22. 3-hydroxyacyl-CoA dehydrogenase (acetoacetyl-CoA), EC 1.1.1.35
   (S)-3-Hydroxybutanoyl-CoA + NAD+ → Acetoacetyl-CoA + H+ + NADH  (cytosol)
   Genes: WP_062122265.1

23. 3-hydroxyacyl-CoA dehydrogenase (3-oxohexanoyl-CoA), EC 1.1.1.35
   3-Oxohexanoyl-CoA + H+ + NADH ⇌ (S)-3-Hydroxyhexanoyl-CoA + NAD+  (cytosol)
   Genes: WP_062125226.1

24. 3-hydroxyacyl-CoA dehydrogenase (3-oxohexanoyl-CoA), EC 1.1.1.35
   (S)-3-Hydroxyhexanoyl-CoA + NAD+ → 3-Oxohexanoyl-CoA + H+ + NADH  (cytosol)
   Genes: WP_062122265.1

25. 3-hydroxyacyl-CoA dehydrogenase (3-oxooctanoyl-CoA), EC 1.1.1.35
   3-Oxooctanoyl-CoA + H+ + NADH ⇌ (S)-3-Hydroxyoctanoyl-CoA + NAD+  (cytosol)
   Genes: WP_062125226.1

26. 3-hydroxyacyl-CoA dehydrogenase (3-oxooctanoyl-CoA), EC 1.1.1.35
   (S)-3-Hydroxyoctanoyl-CoA + NAD+ → 3-Oxooctanoyl-CoA + H+ + NADH  (cytosol)
   Genes: WP_062122265.1

27. 3-hydroxyacyl-CoA dehydrogenase (3-oxodecanoyl-CoA), EC 1.1.1.35
   3-Oxodecanoyl-CoA + H+ + NADH ⇌ (S)-3-Hydroxydecanoyl-CoA + NAD+  (cytosol)
   Genes: WP_062125226.1

28. 3-hydroxyacyl-CoA dehydrogenase (3-oxodecanoyl-CoA), EC 1.1.1.35
   (S)-3-Hydroxydecanoyl-CoA + NAD+ → 3-Oxodecanoyl-CoA + H+ + NADH  (cytosol)
   Genes: WP_062122265.1

29. 3-hydroxyacyl-CoA dehydrogenase (3-oxododecanoyl-CoA), EC 1.1.1.35
   3-Oxododecanoyl-CoA + H+ + NADH ⇌ (S)-3-Hydroxydodecanoyl-CoA + NAD+  (cytosol)
   Genes: WP_062125226.1

30. 3-hydroxyacyl-CoA dehydrogenase (3-oxododecanoyl-CoA), EC 1.1.1.35
   (S)-3-Hydroxydodecanoyl-CoA + NAD+ → 3-Oxododecanoyl-CoA + H+ + NADH  (cytosol)
   Genes: WP_062122265.1

31. 3-hydroxyacyl-CoA dehydrogenase (3-oxotetradecanoyl-CoA), EC 1.1.1.35
   3-Oxotetradecanoyl-CoA + H+ + NADH ⇌ (S)-3-Hydroxytetradecanoyl-CoA + NAD+  (cytosol)
   Genes: WP_062125226.1

32. 3-hydroxyacyl-CoA dehydrogenase (3-oxotetradecanoyl-CoA), EC 1.1.1.35
   (S)-3-Hydroxytetradecanoyl-CoA + NAD+ → 3-Oxotetradecanoyl-CoA + H+ + NADH  (cytosol)
   Genes: WP_062122265.1

33. 3-hydroxyacyl-CoA dehydrogenase (3-oxohexadecanoyl-CoA), EC 1.1.1.35
   3-Oxohexadecanoyl-CoA + H+ + NADH ⇌ (S)-3-Hydroxyhexadecanoyl-CoA + NAD+  (cytosol)
   Genes: WP_062125226.1

34. 3-hydroxyacyl-CoA dehydrogenase (3-oxohexadecanoyl-CoA), EC 1.1.1.35
   (S)-3-Hydroxyhexadecanoyl-CoA + NAD+ → 3-Oxohexadecanoyl-CoA + H+ + NADH  (cytosol)
   Genes: WP_062122265.1

35. 3-hydroxyacyl-CoA dehydrogenase (3-oxooctadecanoyl-CoA), peroxisomal, EC 1.1.1.35
   3-Oxooctadecanoyl-CoA + H+ + NADH ⇌ (S)-3-Hydroxyoctadecanoyl-CoA + NAD+  (cytosol)
   Genes: WP_062125226.1

36. 3-hydroxyacyl-CoA dehydrogenase (3-oxooctadecanoyl-CoA), EC 1.1.1.35
   (S)-3-Hydroxyoctadecanoyl-CoA + NAD+ → 3-Oxooctadecanoyl-CoA + H+ + NADH  (cytosol)
   Genes: WP_062122265.1

Subsystem: Membrane Lipid Metabolism